A KEGG organism pathway
Organism: Meriones unguiculatus (Mongolian gerbil) (Eukaryotes > Animals > Mammals > Rodents)
Projected from a reference pathway through KEGG orthologs, so not all of it need apply to this organism.

Reaction sequence 1 (genes listed for only part of it):
(1) Heparan sulfate <=> (GlcA)2 (GlcN)1 (GlcNAc)1 (LIdoA)1 (S)4. Heparan sulfate + H2O <=> Heparan sulfate + G13034 (R07811, EC 3.2.1.166, 3.2.1.-). Catalysed by heparanase: Hpse (110553884); heparanase 2: Hpse2 (110550503).
(2) (GlcA)2 (GlcN)1 (GlcNAc)1 (LIdoA)1 (S)4 => (GlcA)2 (GlcN)1 (GlcNAc)1 (LIdoA)1 (S)3. G13034 + H2O <=> G13035 + Sulfate (R07812, EC 3.1.6.13). Catalysed by iduronate 2-sulfatase: Ids (110540175).
(3) (GlcA)2 (GlcN)1 (GlcNAc)1 (LIdoA)1 (S)3 => (GlcA)2 (GlcN)1 (GlcNAc)1 (S)3. G13035 + H2O <=> G13036 + L-Iduronic acid (R07813, EC 3.2.1.76). Catalysed by L-iduronidase: Idua (110557444).
(4) (GlcA)2 (GlcN)1 (GlcNAc)1 (S)3 => (GlcA)2 (GlcN)1 (GlcNAc)1 (S)2. G13036 + H2O <=> G13037 + Sulfate (R07814, EC 3.10.1.1). Catalysed by N-sulfoglucosamine sulfohydrolase: Sgsh (110550081).
(5) (GlcA)2 (GlcN)1 (GlcNAc)1 (S)2 => (GlcA)2 (GlcNAc)2 (S)2. Acetyl-CoA + G13037 <=> CoA + G13038 (R07815, EC 2.3.1.78). Catalysed by heparan-alpha-glucosaminide N-acetyltransferase: Hgsnat (110566307).
(6) (GlcA)2 (GlcNAc)2 (S)2 => (GlcA)2 (GlcNAc)1 (S)2. G13038 + H2O <=> G13039 + N-Acetyl-D-glucosamine (R07816, EC 3.2.1.50). Catalysed by alpha-N-acetylglucosaminidase: Naglu (110550905).
(7) (GlcA)2 (GlcNAc)1 (S)2 => (GlcA)2 (GlcNAc)1 (S)1. Reaction R07817. No gene is listed for this step.
(8) (GlcA)2 (GlcNAc)1 (S)1 => (GlcA)1 (GlcNAc)1 (S)1. G13040 + H2O <=> G09660 + D-Glucuronate (R07818, EC 3.2.1.31). Catalysed by beta-glucuronidase: Gusb (110560955).
(9) (GlcA)1 (GlcNAc)1 (S)1 => (GlcA)1 (GlcNAc)1. G09660 + H2O <=> G02632 + Sulfate (R07819, EC 3.1.6.14). Catalysed by N-acetylglucosamine-6-sulfatase: Gns (110549055).

Reaction sequence 2 (genes listed for only part of it):
(1) Keratan sulfate => (Gal)2 (GlcNAc)2 (S)3. Reaction R07805. No gene is listed for this step.
(2) (Gal)2 (GlcNAc)2 (S)3 => (Gal)2 (GlcNAc)2 (S)2. G01945 + H2O <=> G01977 + Sulfate (R07806, EC 3.1.6.4). Catalysed by N-acetylgalactosamine-6-sulfatase: Galns (110545224).
(3) (Gal)2 (GlcNAc)2 (S)2 => (Gal)1 (GlcNAc)2 (S)2. G01977 + H2O <=> G13073 + D-Galactose (R07807, EC 3.2.1.23). Catalysed by beta-galactosidase: Glb1 (110547909).
(4) (Gal)1 (GlcNAc)2 (S)2 => (Gal)1 (GlcNAc)2 (S)1. G13073 + H2O <=> G13074 + Sulfate (R07808, EC 3.1.6.14). Catalysed by N-acetylglucosamine-6-sulfatase: Gns.
(5) (Gal)1 (GlcNAc)2 (S)1 => (Gal)1 (GlcNAc)1 (S)1. G13074 + H2O <=> G01391 + N-Acetyl-D-glucosamine (R07809, EC 3.2.1.52). Catalysed by hexosaminidase: Hexa (110549565), Hexb (110550017).
* Alternative to steps 4-5: (Gal)1 (GlcNAc)2 (S)2 => (Gal)1 (GlcNAc)1 (S)1. G13073 + H2O <=> G01391 + N-Acetyl-D-glucosamine 6-sulfate (R07810, EC 3.2.1.52). Catalysed by hexosaminidase: Hexa, Hexb.

Reaction sequence 3 (genes listed for only part of it):
(1) Dermatan sulfate => (GalNAc)2 (GlcA)1 (LIdoA)1 (S)3. Reaction R07820. No gene is listed for this step.
(2) (GalNAc)2 (GlcA)1 (LIdoA)1 (S)3 => (GalNAc)2 (GlcA)1 (LIdoA)1 (S)2. G13041 + H2O <=> G13042 + Sulfate (R07821, EC 3.1.6.13). Catalysed by iduronate 2-sulfatase: Ids.
(3) (GalNAc)2 (GlcA)1 (LIdoA)1 (S)2 => (GalNAc)2 (GlcA)1 (S)2. G13042 + H2O <=> G12336 + L-Iduronic acid (R07822, EC 3.2.1.76). Catalysed by L-iduronidase: Idua.
(4) (GalNAc)2 (GlcA)1 (S)2 => (GalNAc)2 (GlcA)1 (S)1. G12336 + H2O <=> G13043 + Sulfate (R07823, EC 3.1.6.12). Catalysed by arylsulfatase B: Arsb (110558794).
(5) (GalNAc)2 (GlcA)1 (S)1 => DWA-2. G13043 + H2O <=> DWA-2 + N-Acetylgalactosamine (R07824, EC 3.2.1.35). Catalysed by hyaluronoglucosaminidase: Hyal4 (110549539), 110549540, 110549545, 110549546, 110549547, Hyal2 (110564648), Hyal3 (110564669).

Further reactions:
* (GalNAc)2 (GlcA)1 (S)2 => DWA-2. G12336 + H2O <=> DWA-2 + N-Acetylgalactosamine 4-sulfate (R07825, EC 3.2.1.35). Catalysed by hyaluronoglucosaminidase: Hyal4, 110549540, 110549545, 110549546, 110549547, Hyal2, Hyal3.
* Hyaluronic acid => (GlcA)2 (GlcNAc)2. Hyaluronic acid + H2O <=> Hyaluronic acid + G00526 (R10905, EC 3.2.1.35). Catalysed by hyaluronoglucosaminidase: Hyal4, 110549540, 110549545, 110549546, 110549547, Hyal2, Hyal3.
* (GlcA)2 (GlcNAc)2 => (GlcA)1 (GlcNAc)2. G00526 + H2O <=> G00711 + D-Glucuronate (R10830, EC 3.2.1.31). Catalysed by beta-glucuronidase: Gusb.

This pathway is Glycosaminoglycan degradation - Meriones unguiculatus (Mongolian gerbil).
KEGG pathway mun00531
Class: Metabolism > Glycan biosynthesis and metabolism

Modules complete in this genome:
* Dermatan sulfate degradation (M00076)
* Chondroitin sulfate degradation (M00077)
* Heparan sulfate degradation (M00078)
* Keratan sulfate degradation (M00079)
